One subsystem of Lelliottia_amnigena_S31_bc31__testmultiplegenomes_RAST_fbamodel_SEED_model (TheMEMOLab/SalmonMicrobialGenomeAtlas_SMGA), a genome-scale metabolic model of Lelliottia amnigena: 7 reactions and 11 genes.
The model file names no subsystems; reactions are grouped by the subsystem or pathway that their identifiers have in BiGG, VMH, KEGG or MetaCyc, so a group may be only a fragment of its pathway.

1. UDP-N-acetylmuramoyl-L-alanyl-D-glutamyl-L-lysine:alanyl-D-alanine, EC 6.3.2.10
   ATP + Ala-Ala + UDP-N-acetylmuramoyl-L-alanyl-gamma-D-glutamyl-L-lysine → ADP + Phosphate + H+ + UDPMurAc(oyl-L-Ala-D-gamma-Glu-L-Lys-D-Ala-D-Ala)  (cytosol_0)
   Genes: Lelliottia_amnigena_S31_bc31__testmultiplegenomes.RAST.CDS.979 or Lelliottia_amnigena_S31_bc31__testmultiplegenomes.RAST.CDS.978

2. UDPMurAcoyl L Ala D gamma Glu L Lys D Ala D Ala undecaprenyl phosphate phospho N acetylmuramoyl pentapeptide transferase, EC 2.7.8.13
   Undecaprenylphosphate + UDPMurAc(oyl-L-Ala-D-gamma-Glu-L-Lys-D-Ala-D-Ala) ⇌ UMP + MurAc(oyl-L-Ala-D-gamma-Glu-L-Lys-D-Ala-D-Ala)-diphospho- undecaprenol  (cytosol_0)
   Genes: Lelliottia_amnigena_S31_bc31__testmultiplegenomes.RAST.CDS.977

3. UDP N acetylmuramoyl L alanyl gamma D glutamyl meso 2 6 diaminopimeloyl D alanyl D alanine undecaprenyl phosphate phospho N acetylmuramoyl pentapeptide transferase, EC 2.7.8.13
   Undecaprenylphosphate + UDP-N-acetylmuramoyl-L-alanyl-D-glutamyl-6-carboxy-L-lysyl-D-alanyl- D-alanine ⇌ UMP + Undecaprenyl-diphospho-N-acetylmuramoyl-L-alanyl-D-glutamyl-meso-2-6-diaminopimeloyl-D-alanyl-D-alanine  (cytosol_0)
   Genes: Lelliottia_amnigena_S31_bc31__testmultiplegenomes.RAST.CDS.977

4. UDP N acetyl D glucosamine undecaprenyl diphospho N acetylmuramoyl L alanyl gamma D glutamyl meso 2 6 diaminopimeloyl D alanyl D alanine 4 beta N acetylglucosaminlytransferase, EC 2.4.1.227
   UDP-N-acetylglucosamine + Undecaprenyl-diphospho-N-acetylmuramoyl-L-alanyl-D-glutamyl-meso-2-6-diaminopimeloyl-D-alanyl-D-alanine ⇌ UDP + Undecaprenyl-diphospho-N-acetylmuramoyl--N-acetylglucosamine-L-ala-D-glu-meso-2-6-diaminopimeloyl-D-ala-D-ala  (cytosol_0)
   Genes: Lelliottia_amnigena_S31_bc31__testmultiplegenomes.RAST.CDS.974 or Lelliottia_amnigena_S31_bc31__testmultiplegenomes.RAST.CDS.973 or Lelliottia_amnigena_S31_bc31__testmultiplegenomes.RAST.CDS.972

5. UDP N acetyl D glucosamine N acetyl alpha D muramyloyl L Ala gamma D Glu L Lys D Ala D Ala diphosphoundecaprenol 4 beta N acetylglucosaminlytransferase, EC 2.4.1.227
   UDP-N-acetylglucosamine + MurAc(oyl-L-Ala-D-gamma-Glu-L-Lys-D-Ala-D-Ala)-diphospho- undecaprenol ⇌ UDP + Undecaprenyl-diphospho-N-acetylmuramoyl-(N-acetylglucosamine)-L-alanyl-gamma-D-glutamyl-L-lysyl-D-alanyl-D-alanine  (cytosol_0)
   Genes: Lelliottia_amnigena_S31_bc31__testmultiplegenomes.RAST.CDS.974 or Lelliottia_amnigena_S31_bc31__testmultiplegenomes.RAST.CDS.973 or Lelliottia_amnigena_S31_bc31__testmultiplegenomes.RAST.CDS.972

6. Undecaprenyl diphospho N acetylmuramoyl N acetylglucosamine L alanyl gamma D glutamyl L lysyl D alanyl D alanine ammonia ligase ADP forming, EC 6.3.5.-
   ATP + NH3 + Undecaprenyl-diphospho-N-acetylmuramoyl-(N-acetylglucosamine)-L-alanyl-gamma-D-glutamyl-L-lysyl-D-alanyl-D-alanine → ADP + Phosphate + H+ + Undecaprenyl-diphospho-N-acetylmuramoyl-(N-acetylglucosamine)-L-alanyl-D-isoglutaminyl-L-lysyl-D-alanyl-D-alanine  (cytosol_0)
   Genes: Lelliottia_amnigena_S31_bc31__testmultiplegenomes.RAST.CDS.2261 or Lelliottia_amnigena_S31_bc31__testmultiplegenomes.RAST.CDS.2258 or Lelliottia_amnigena_S31_bc31__testmultiplegenomes.RAST.CDS.2259 or Lelliottia_amnigena_S31_bc31__testmultiplegenomes.RAST.CDS.2260

7. Undecaprenyl-diphosphate phosphohydrolase, EC 3.6.1.27
   H2O + Bactoprenyl diphosphate → Phosphate + 2 H+ + Undecaprenylphosphate  (cytosol_0)
   Genes: Lelliottia_amnigena_S31_bc31__testmultiplegenomes.RAST.CDS.3275

Subsystem: Peptidoglycan biosynthesis